Riboflavin biosynthesis in Geobacter anodireducens

Class: Cofactor biosynthesis. Proteins placed by automatic annotation (unreviewed entries).

Sub-pathway: 2-hydroxy-3-oxobutyl phosphate from D-ribulose 5-phosphate
Step 1 of 1: 3,4-dihydroxy-2-butanone-4-phosphate synthase (EC 4.1.99.12); GTP cyclohydrolase II (EC 3.5.4.25). Genes: ribBA (SE37_06745, A0A0C1TSN8)
  D-ribulose 5-phosphate = (2S)-2-hydroxy-3-oxobutyl phosphate + formate + H(+) [RHEA:18457]
  GTP + 4 H2O = 2,5-diamino-6-hydroxy-4-(5-phosphoribosylamino)-pyrimidine + formate + 2 phosphate + 3 H(+) [RHEA:23704]

Sub-pathway: 5-amino-6-(D-ribitylamino)uracil from GTP
Step 2 of 4: diaminohydroxyphosphoribosylaminopyrimidine deaminase (EC 3.5.4.26); 5-amino-6-(5-phosphoribosylamino)uracil reductase (EC 1.1.1.193). Genes: SE37_06755 (A0A0C1U3I6)
  2,5-diamino-6-hydroxy-4-(5-phosphoribosylamino)-pyrimidine + H2O + H(+) = 5-amino-6-(5-phospho-D-ribosylamino)uracil + NH4(+) [RHEA:21868]
  5-amino-6-(5-phospho-D-ribitylamino)uracil + NADP(+) = 5-amino-6-(5-phospho-D-ribosylamino)uracil + NADPH + H(+) [RHEA:17845]

Sub-pathway: riboflavin from 2-hydroxy-3-oxobutyl phosphate and 5-amino-6-(D-ribitylamino)uracil
Step 1 of 2: 6,7-dimethyl-8-ribityllumazine synthase (EC 2.5.1.78). Genes: ribH (SE37_06740, A0A0C1QP14)
  (2S)-2-hydroxy-3-oxobutyl phosphate + 5-amino-6-(D-ribitylamino)uracil = 6,7-dimethyl-8-(1-D-ribityl)lumazine + phosphate + 2 H2O + H(+) [RHEA:26152]
